Galactose metabolism in Heliorestis acidaminivorans

Class: Carbohydrate metabolism. Proteins placed by automatic annotation (unreviewed entries).

Member: UDP-glucose 4-epimerase (EC 5.1.3.2). Genes: galE (F9B85_12185, A0A6I0ES20), galE (F9B85_11425, A0A6I0EUX9), galE (F9B85_03795, A0A6I0F2F8)
  UDP-alpha-D-glucose = UDP-alpha-D-galactose [RHEA:22168]
